Pathway: Graft-versus-host disease - Sarcophilus harrisii (Tasmanian devil)
KEGG pathway shr05332
Organism: Sarcophilus harrisii (Tasmanian devil) (Eukaryotes > Animals > Mammals > other Metatheria)
Genes are placed on KEGG's reference pathway by orthology. The organism may not use every step.
Class: Human Diseases > Immune disease

Graft-versus-host disease (GVHD) is a lethal complication of allogeneic hematopoietic stem cell transplantation (HSCT) where immunocompetent donor T cells attack the genetically disparate host cells. GVHD pathophysiology can be summerized in a three-step process. Step 1 involves the development of an inflammatory milieu resulting from damage in the host tissues induced by the preparative chemotherapy or radiotherapy regimen. Damaged tissues secrete inflammatory cytokines, including interleukin 1 (IL-1), and tumor necrosis factor (TNF-alpha ). During step 2, antigen-presenting cells (APCs) trigger the activation of donor-derived T cells, which induce further T-cell expansion, induce cytotoxic T lymphocytes (CTL) and natural killer (NK) cells responses and prime additional mononuclear phagocytes to produce TNF-alpha and IL-1. Also, nitric oxide (NO) is produced by activated macrophages, and it may contribute to the tissue damage seen during step 3. During step 3, the effector phase, activated CTL and NK cells mediate cytotoxicity against target host cells through Fas-Fas ligand interactions and perforin-granzyme B.

[Interactions and regulation (reference wiring, genes placed by orthology)]
  FASLG activates FAS.
  CD80/CD86 activates CD28.

[Genes]
  IL6 (105750762): interleukin-6 [K05405]
  IL1A (105749132): interleukin-1 alpha [K04383]
  IL1B (100922350): interleukin-1 beta [K04519]
  TNF (100921875): tumor necrosis factor [K03156]
  100918485: H-2 class II histocompatibility antigen, E-D beta chain isoform X2 [K06752]
  100918744: H-2 class II histocompatibility antigen, E-S beta chain [K06752]
  100922474: DLA class II histocompatibility antigen, DR-1 beta chain [K06752]
  100923003: HLA class II histocompatibility antigen, DR alpha chain [K06752]
  100925533: HLA class II histocompatibility antigen, DM beta chain [K06752]
  100925801: HLA class II histocompatibility antigen, DM alpha chain isoform X2 [K06752]
  100930980: rano class II histocompatibility antigen, A beta chain isoform X1 [K06752]
  CD80 (105749825): T-lymphocyte activation antigen CD80 [K05412]
  CD86 (100926378): T-lymphocyte activation antigen CD86 [K05413]
  CD28 (100921336): T-cell-specific surface glycoprotein CD28 [K06470]
  100935068: uncharacterized LOC100935068 precursor [K05429]
  SAHAI-01 (100913535): class I histocompatibility antigen, Gogo-OKO alpha chain-like precursor [K06751]
  SAHAI-12 (100919863): HLA class I histocompatibility antigen, A-69 alpha chain-like [K06751]
  100926320: DLA class I histocompatibility antigen, A9/A9 alpha chain [K06751]
  100927947: class I histocompatibility antigen, Gogo-OKO alpha chain [K06751]
  100928906: class I histocompatibility antigen, Gogo-OKO alpha chain [K06751]
  100931105: hereditary hemochromatosis protein-like isoform X1 [K06751]
  105749122: major histocompatibility complex class I-related gene protein-like [K06751]
  105749124: zinc-alpha-2-glycoprotein [K06751]
  105749194: zinc-alpha-2-glycoprotein [K06751]
  105749195: major histocompatibility complex class I-related gene protein-like [K06751]
  105749196: class I histocompatibility antigen, F10 alpha chain [K06751]
  105749197: LOW QUALITY PROTEIN: zinc-alpha-2-glycoprotein-like [K06751]
  105750614: class I histocompatibility antigen, Gogo-OKO alpha chain isoform X1 [K06751]
  FASLG (100919776): tumor necrosis factor ligand superfamily member 6 isoform X1 [K04389]
  FAS (105749219): tumor necrosis factor receptor superfamily member 6 [K04390]
  PRF1 (100919278): perforin-1 [K07818]
  100913913: granzyme B(G,H)-like [K01353; EC 3.4.21.79]
  100920867: granzyme B [K01353; EC 3.4.21.79]
  116421564: granzyme B(G,H)-like [K01353; EC 3.4.21.79]
  IFNG (105750683): interferon gamma [K04687]
